KCNG2: predicted functional interactions
Reactome functional interaction network. Organism: Homo sapiens.

- KCNG2 has a predicted functional interaction (classifier score) with KCNA10 (0.91), KCNA3 (0.89), KCNA6 (0.89), KCNA7 (0.91), KCNB1 (0.96).